Carbohydrate-active enzymes of one genome, by CAZy family (locus or protein name [GenBank protein]).
Glycoside Hydrolases (GH) in 6 proteins; GlycosylTransferases (GT) in 47 proteins; Carbohydrate-Binding Modules (CBM) in 2 proteins

GH13 (1): MMAB1_3002 [CVK34215.1]
GH57 (2): MMAB1_2998 [CVK34210.1]; MMAB1_3003 [CVK34216.1]
GH77 (2): MMAB1_2929 (MalQ) [CVK34142.1]; MMAB1_3004 (MalQ) [CVK34217.1]
GHnc (1): MMAB1_0927 [CVK32141.1]
GT2 (12): MMAB1_0949 [CVK32163.1]; MMAB1_3191 [CVK34404.1]; MMAB1_2507 (AglJ) [CVK33720.1]; MMAB1_0872 [CVK32086.1]; MMAB1_1064 [CVK32278.1]; MMAB1_1477 [CVK32690.1]; MMAB1_2937 [CVK34150.1]; MMAB1_1087 [CVK32301.1]; MMAB1_2772 [CVK33985.1]; MMAB1_1079 [CVK32293.1]; MMAB1_0611 [CVK31828.1]; MMAB1_2773 [CVK33986.1]
GT4 (27): MMAB1_2310 [CVK33523.1]; MMAB1_2936 [CVK34149.1]; MMAB1_0304 (TreT) [CVK31521.1]; MMAB1_2337 (RfaG) [CVK33550.1]; MMAB1_0814 (TreT) [CVK32028.1]; MMAB1_2320 [CVK33533.1]; MMAB1_2338 [CVK33551.1]; MMAB1_1075 (fragment) [CVK32289.1]; MMAB1_2305 [CVK33518.1]; MMAB1_2759 [CVK33972.1]; MMAB1_3083 (fragment) [CVK34296.1]; MMAB1_2999 (fragment) [CVK34212.1]; MMAB1_2340 [CVK33553.1]; MMAB1_1062 [CVK32276.1]; MMAB1_3189 [CVK34402.1]; MMAB1_1070 (fragment) [CVK32284.1]; MMAB1_1593 (TreT) [CVK32806.1]; MMAB1_1078 (fragment) [CVK32292.1]; MMAB1_1077 (fragment) [CVK32291.1]; MMAB1_1069 (fragment) [CVK32283.1]; MMAB1_2326 [CVK33539.1]; MMAB1_3084 (fragment) [CVK34297.1]; MMAB1_2760 (fragment) [CVK33973.1]; MMAB1_1830 [CVK33043.1]; MMAB1_1074 (WbpH) [CVK32288.1]; MMAB1_1076 (fragment) [CVK32290.1]; MMAB1_3000 (fragment) [CVK34213.1]
GT20 (1): MMAB1_1852 [CVK33065.1]
GT35 (4): MMAB1_3006 (GlgP) [CVK34219.1]; MMAB1_3479 (fragment) [CVK34692.1]; MMAB1_3480 (GlgP) (fragment) [CVK34693.1]; MMAB1_2874 (MalP) (fragment) [CVK34087.1]
GT66 (1): MMAB1_1829 [CVK33042.1]
GTnc (2): MMAB1_1056 [CVK32270.1]; MMAB1_1478 [CVK32691.1]
CBM48 (1): MMAB1_3001 [CVK34214.1]
CBM96 (1): MMAB1_3131 (fragment) [CVK34344.1]

Together, these records describe Methanoculleus sp. MAB1.